Organism: Sequoiadendron giganteum
Source: MapMan bin assignment (PLAZA 5.0)

Clade A (9):
SEGI_14194, SEGI_15481, SEGI_18456, SEGI_20236, SEGI_28140, SEGI_28547, SEGI_29516, SEGI_31590, SEGI_41575

Clade J (1):
SEGI_15483

Clade B (8):
SEGI_01691, SEGI_18655, SEGI_28416, SEGI_15278, SEGI_37102, SEGI_01714, SEGI_23739, SEGI_19380

Clade C (2):
SEGI_26577 SEGI_01997

Clade D (6):
SEGI_02116, SEGI_08535, SEGI_09957, SEGI_16144, SEGI_24554, SEGI_25837

Clade E (5):
SEGI_07741 SEGI_10763 SEGI_24076 SEGI_31427 SEGI_36773

Clade F (8):
SEGI_09176, SEGI_13180, SEGI_21327, SEGI_23752, SEGI_29026, SEGI_30701, SEGI_32393, SEGI_37479

Clade G (4):
SEGI_13617, SEGI_38987, SEGI_16641, SEGI_19270

Clade H (1):
SEGI_33805

Clade I (1):
SEGI_07343

MapMan bin: Protein modification > phosphorylation > protein serine/threonine phosphatase superfamily > PPM/PP2C Mn/Mg-dependent phosphatase families
Identifier: 18.4.25.2
Parent bin: Protein modification > phosphorylation > protein serine/threonine phosphatase superfamily
Child terms with annotated genes: Protein modification > phosphorylation > protein serine/threonine phosphatase superfamily > PPM/PP2C Mn/Mg-dependent phosphatase families > clade A phosphatase (9); Protein modification > phosphorylation > protein serine/threonine phosphatase superfamily > PPM/PP2C Mn/Mg-dependent phosphatase families > clade J phosphatase (1); Protein modification > phosphorylation > protein serine/threonine phosphatase superfamily > PPM/PP2C Mn/Mg-dependent phosphatase families > clade B phosphatase (8); Protein modification > phosphorylation > protein serine/threonine phosphatase superfamily > PPM/PP2C Mn/Mg-dependent phosphatase families > clade C phosphatase (2); Protein modification > phosphorylation > protein serine/threonine phosphatase superfamily > PPM/PP2C Mn/Mg-dependent phosphatase families > clade D phosphatase (6); Protein modification > phosphorylation > protein serine/threonine phosphatase superfamily > PPM/PP2C Mn/Mg-dependent phosphatase families > clade E phosphatase (5); Protein modification > phosphorylation > protein serine/threonine phosphatase superfamily > PPM/PP2C Mn/Mg-dependent phosphatase families > clade F phosphatase (8); Protein modification > phosphorylation > protein serine/threonine phosphatase superfamily > PPM/PP2C Mn/Mg-dependent phosphatase families > clade G phosphatase (DBP) (4); Protein modification > phosphorylation > protein serine/threonine phosphatase superfamily > PPM/PP2C Mn/Mg-dependent phosphatase families > clade H phosphatase (1); Protein modification > phosphorylation > protein serine/threonine phosphatase superfamily > PPM/PP2C Mn/Mg-dependent phosphatase families > clade I phosphatase (1)
